RNA polymerase - Wansuia hejianensis
KEGG pathway whj03020
Organism: Wansuia hejianensis (Prokaryotes > Bacteria > Clostridia > Wansuia)
Genes are placed on KEGG's reference pathway by orthology. The organism may not use every step.
Class: Genetic Information Processing > Transcription

Genes:
- H9Q79_16000: DNA-directed RNA polymerase subunit beta [K03043; EC 2.7.7.6]
- rpoC (H9Q79_16005): DNA-directed RNA polymerase subunit beta' [K03046; EC 2.7.7.6]
- H9Q79_08705: DNA-directed RNA polymerase subunit alpha [K03040; EC 2.7.7.6]
- H9Q79_04235: DNA-directed RNA polymerase subunit omega [K03060; EC 2.7.7.6]
